Organism: Homo sapiens

Components:
- ASPRV1 (Retroviral-like aspartic protease 1, UniProt Q53RT3)
- RNASE7 (Ribonuclease 7, UniProt Q9H1E1)

hu.MAP: huMAP3_07683.1
Evidence: machine learning method evidence used in automatic assertion (ECO:0008004)

Complex: Predicted complex ASPRV1-RNASE7
Complex Portal accession: CPX-11094